LPS core biosynthesis in Gelidibacter maritimus

Class: Bacterial outer membrane biogenesis. Proteins placed by automatic annotation (unreviewed entries).

Member: lipid IVA 3-deoxy-D-manno-octulosonic acid transferase (EC 2.4.99.12). Genes: H3Z82_06110 (A0A7W2M410)
  lipid IVA (E. coli) + CMP-3-deoxy-beta-D-manno-octulosonate = alpha-Kdo-(2->6)-lipid IVA (E. coli) + CMP + H(+) [RHEA:28066]
